A KEGG organism pathway
Organism: Pan paniscus (bonobo) (Eukaryotes > Animals > Mammals > Primates)
Derived from the reference map by orthology, which does not show that the pathway is active here.

Interactions and regulation (reference wiring, genes placed by orthology):
FASLG activates FAS.
CD80/CD86 activates CD28.
MHC-A group (MHC-A, PAPA-C, 100977055 [MHC1], 100978457 [MHC1], 100978774 [MHC1], 100979338 [MHC1], 100982859 [MHC1], 100993452 [MHC1]) has lost its interaction with KLRD1 group (KLRD1, 134729572 [KIR2DL1_2_3], 100986982 [KIR3DL], 100992623 [KIR3DL], 100994016 [KIR3DL], 117977013 [KIR3DL], 134728424 [KIR3DL], 134729565 [KIR3DL], 134729566 [KIR3DL], 134729568 [KIR3DL], 134729569 [KIR3DL], 100990924 [KLRC1]).

Genes:
100967723: HLA class II histocompatibility antigen, DO alpha chain isoform X3 [K06752]
IL6 (100967827): interleukin-6 isoform X2 [K05405]
CD80 (100967832): T-lymphocyte activation antigen CD80 [K05412]
MHC-DMB (100968410): HLA class II histocompatibility antigen, DM beta chain isoform X1 [K06752]
100968989: HLA class II histocompatibility antigen, DM alpha chain isoform X3 [K06752]
FASLG (100970360): tumor necrosis factor ligand superfamily member 6 [K04389]
100970847: HLA class II histocompatibility antigen, DO beta chain [K06752]
100972641: HLA class II histocompatibility antigen, DQ beta 2 chain isoform X3 [K06752]
100972994: HLA class II histocompatibility antigen, DQ beta 1 chain isoform X2 [K06752]
100973583: HLA class II histocompatibility antigen, DQ alpha 2 chain [K06752]
100977055: patr class I histocompatibility antigen, alpha chain E isoform X2 [K06751]
TNF (100977674): tumor necrosis factor [K03156]
MHC-A (100978112): patr class I histocompatibility antigen, A-2 alpha chain-like precursor [K06751]
100978457: patr class I histocompatibility antigen, CH28 alpha chain isoform X3 [K06751]
100978774: patr class I histocompatibility antigen, alpha chain G isoform X2 [K06751]
100979338: putative HLA class I histocompatibility antigen, alpha chain H [K06751]
100979649: HLA class II histocompatibility antigen, DQ alpha 1 chain [K06752]
PRF1 (100979698): perforin-1 isoform X2 [K07818]
CD86 (100981251): T-lymphocyte activation antigen CD86 isoform X1 [K05413]
PAPA-C (100982294): class I histocompatibility antigen, Gogo-C*0203 alpha chain isoform X2 [K06751]
100982859: patr class I histocompatibility antigen, B-2 alpha chain isoform X2 [K06751]
IL2 (100984780): interleukin-2 [K05429]
100986750: HLA class II histocompatibility antigen, DRB1 beta chain [K06752]
100986982: killer cell immunoglobulin-like receptor 3DL2 isoform X1 [K07980]
100987081: HLA class II histocompatibility antigen, DR alpha chain [K06752]
GZMB (100987153): granzyme B [K01353; EC 3.4.21.79]
FAS (100988526): tumor necrosis factor receptor superfamily member 6 isoform X3 [K04390]
100990924: NKG2-A/NKG2-B type II integral membrane protein isoform X1 [K06541]
IFNG (100991779): interferon gamma [K04687]
CD28 (100992093): T-cell-specific surface glycoprotein CD28 isoform X2 [K06470]
KLRD1 (100992162): natural killer cells antigen CD94 isoform X1 [K06516]
100992623: putative killer cell immunoglobulin-like receptor-like protein KIR3DX1 [K07980]
100993452: LOW QUALITY PROTEIN: HLA class I histocompatibility antigen, A alpha chain-like [K06751]
IL1B (100993613): interleukin-1 beta [K04519]
100994016: LOW QUALITY PROTEIN: killer cell immunoglobulin-like receptor 3DL3 [K07980]
IL1A (100994286): interleukin-1 alpha [K04383]
100995226: HLA class II histocompatibility antigen, DP beta 1 chain [K06752]
100995577: HLA class II histocompatibility antigen, DP alpha 1 chain isoform X1 [K06752]
117977013: putative killer cell immunoglobulin-like receptor like protein KIR3DP1 isoform X1 [K07980]
134728424: killer cell immunoglobulin-like receptor 3DL2 isoform X1 [K07980]
134729565: killer cell immunoglobulin-like receptor 2DL1 isoform X1 [K07980]
134729566: putative killer cell immunoglobulin-like receptor like protein KIR3DP1 isoform X1 [K07980]
134729568: LOW QUALITY PROTEIN: putative killer cell immunoglobulin-like receptor like protein KIR3DP1 [K07980]
134729569: killer cell immunoglobulin-like receptor 3DL1 isoform X1 [K07980]
134729572: killer cell immunoglobulin-like receptor 2DL1 isoform X1 [K07981]
134730587: HLA class II histocompatibility antigen, DR beta 5 chain [K06752]

Compounds on the reference map, across all species:
Lipopolysaccharide; Nitric oxide

The pathway described above: Graft-versus-host disease - Pan paniscus (bonobo)
KEGG pathway pps05332
Class: Human Diseases > Immune disease

Graft-versus-host disease (GVHD) is a lethal complication of allogeneic hematopoietic stem cell transplantation (HSCT) where immunocompetent donor T cells attack the genetically disparate host cells. GVHD pathophysiology can be summerized in a three-step process. Step 1 involves the development of an inflammatory milieu resulting from damage in the host tissues induced by the preparative chemotherapy or radiotherapy regimen. Damaged tissues secrete inflammatory cytokines, including interleukin 1 (IL-1), and tumor necrosis factor (TNF-alpha ). During step 2, antigen-presenting cells (APCs) trigger the activation of donor-derived T cells, which induce further T-cell expansion, induce cytotoxic T lymphocytes (CTL) and natural killer (NK) cells responses and prime additional mononuclear phagocytes to produce TNF-alpha and IL-1. Also, nitric oxide (NO) is produced by activated macrophages, and it may contribute to the tissue damage seen during step 3. During step 3, the effector phase, activated CTL and NK cells mediate cytotoxicity against target host cells through Fas-Fas ligand interactions and perforin-granzyme B.

Diseases:
Graft-versus-host disease (H00084)

Related pathways:
Cytokine-cytokine receptor interaction; Apoptosis; Cell adhesion molecules; Antigen processing and presentation; Toll-like receptor signaling pathway; Natural killer cell mediated cytotoxicity; T cell receptor signaling pathway
